Organism: Urbifossiella limnaea ETA A1, genome GCF_007747215.1 (Planctomycetota); 5 of 24 orthologous groups of one pathway present.

- CysG, Uroporphyrinogen-III C-methyltransferase (COG0007; EC 2.1.1.107): ETAA1_RS19570 (WP_145241411.1, 261 aa), ETAA1_RS21450 (WP_145242106.1, 524 aa)
  uroporphyrinogen III + 2 S-adenosyl-L-methionine = precorrin-2 + 2 S-adenosyl-L-homocysteine + H(+)
- CobL, Precorrin-6B methylase 1 (COG2241; EC 2.1.1.132): ETAA1_RS02135 (WP_238389349.1, 418 aa)
  precorrin-6B + 2 S-adenosyl-L-methionine = precorrin-8X + 2 S-adenosyl-L-homocysteine + CO2 + 3 H(+)
- CobL, Precorrin-6B methylase 2 (COG2242; EC 2.1.1.132): ETAA1_RS02135 (WP_238389349.1, 418 aa)
  precorrin-6B + 2 S-adenosyl-L-methionine = precorrin-8X + 2 S-adenosyl-L-homocysteine + CO2 + 3 H(+)
- PduO, Cob(II)alamin adenosyltransferase (COG2096; EC 2.5.1.17): ETAA1_RS05285 (WP_145234972.1, 184 aa)
  (1) 2 cob(II)alamin + reduced [electron-transfer flavoprotein] + 2 ATP = 2 adenosylcob(III)alamin + 2 triphosphate + oxidized [electron-transfer flavoprotein] + 3 H(+). (2) 2 cob(II)yrinate a,c diamide + reduced [electron-transfer flavoprotein] + 2 ATP = 2 adenosylcob(III)yrinate a,c-diamide + 2 triphosphate + oxidized [electron-transfer flavoprotein] + 3 H(+)
- SirB, Sirohydrochlorin ferrochelatase (COG2138; EC 4.99.1.3): ETAA1_RS03650 (WP_145234397.1, 124 aa)
  (1) Co-sirohydrochlorin + 2 H(+) = sirohydrochlorin + Co(2+). (2) Co-precorrin-2 + 3 H(+) = precorrin-2 + Co(2+)
Not found in this genome: CobF (COG2243), CobJ (COG1010), CobM (COG2875), CobK (COG2099), CobH (COG2082), CobB (COG1797), CobN (COG1429), CobT2 (COG4547), BtuR (COG2109), CobQ (COG1492), CbiB (COG1270), CobY (COG2266), CobU (COG2087), CobS (COG0368), CbiK (COG4822), CbiG (COG2073), CbiD (COG1903), CobT (COG2038), CbiZ (COG1865)

Pathway or system: Cobalamine/B12 biosynthesis.
